Organism: Candidatus Azobacteroides pseudotrichonymphae genomovar. CFP2 CfPt1-2, genome GCF_000010645.1 (Bacteroidota); 1 of 1 orthologous groups of one pathway present.

- Eda, 2-keto-3-deoxy-6-phosphogluconate aldolase (COG0800; EC 4.1.2.14): CFPG_RS03715 (WP_041572424.1, 222 aa)
  2-dehydro-3-deoxy-6-phospho-D-gluconate = D-glyceraldehyde 3-phosphate + pyruvate

Pathway or system: Entner-Doudoroff pathway.
